Malonyl-CoA biosynthesis in Chanos chanos

Class: Lipid metabolism. Proteins placed by automatic annotation (unreviewed entries).

Other members. Genes: LOC115813720 (A0A6J2VGS1), acacb (A0A6J2WT93), acaca (A0A6J2WVC9)
